One subsystem of EMBL GEMs Thermonema rossianum DSM 10300, a genome-scale metabolic model of Thermonema rossianum DSM 10300: 4 reactions and 1 gene.
The model file names no subsystems; reactions are grouped by the subsystem or pathway that their identifiers have in BiGG, VMH, KEGG or MetaCyc, so a group may be only a fragment of its pathway.

1. Benzoylsuccinyl-CoA thiolase
   Coenzyme A + 4 H+ + O-Succinylbenzoyl-CoA <=> Succinyl-CoA + Benzoyl-CoA  (cytosol)

2. Succinyl:benzoate CoA transferase
   4 H+ + Succinyl-CoA + Benzoate <=> Succinate + Benzoyl-CoA  (cytosol)
   Genes: WP_038032154.1

3. Succinyl:4-hydroxybenzoate CoA transferase
   4-Hydroxybenzoate + Succinyl-CoA <=> Succinate + 4 hydroxybenoyl CoA  (cytosol)
   Genes: WP_038032154.1

4. P-cresol methylhydroxylase / 4-hydroxybenzyl alcohol dehydrogenase(membrane bound, enzyme)
   Menaquinone 8 [cytosol] + 4-Hydroxy-benzyl alcohol [periplasm] => Menaquinol 8 [cytosol] + 4-Hydroxybenzaldehyde [periplasm]

Subsystem: Aromatic Compound degradation